Chorismate biosynthesis in Natrinema hispanicum

Class: Metabolic intermediate biosynthesis. Proteins placed by automatic annotation (unreviewed entries).

Sub-pathway: chorismate from D-erythrose 4-phosphate and phosphoenolpyruvate
Step 3 of 7: 3-dehydroquinate dehydratase (EC 4.2.1.10). Genes: aroD (SAMN04488694_11617, A0A1G6ST93)
  3-dehydroquinate = 3-dehydroshikimate + H2O [RHEA:21096]
Step 4 of 7: shikimate dehydrogenase (NADP(+)) (EC 1.1.1.25). Genes: aroE (SAMN04488694_10934, A0A1G6PC40)
  shikimate + NADP(+) = 3-dehydroshikimate + NADPH + H(+) [RHEA:17737]
Step 5 of 7: shikimate kinase (EC 2.7.1.71). Genes: aroK (SAMN04488694_107125, A0A1I0EUZ9)
  shikimate + ATP = 3-phosphoshikimate + ADP + H(+) [RHEA:13121]
Step 6 of 7: 3-phosphoshikimate 1-carboxyvinyltransferase (EC 2.5.1.19). Genes: aroA (SAMN04488694_12816, A0A1G6U640)
  3-phosphoshikimate + phosphoenolpyruvate = 5-O-(1-carboxyvinyl)-3-phosphoshikimate + phosphate [RHEA:21256]
Step 7 of 7: chorismate synthase (EC 4.2.3.5). Genes: aroC (SAMN04488694_12823, A0A1G6U5N1)
  5-O-(1-carboxyvinyl)-3-phosphoshikimate = chorismate + phosphate [RHEA:21020]
